Organism: Halanaerobium saccharolyticum subsp. saccharolyticum DSM 6643. Proteins placed by automatic annotation (unreviewed entries).

Sub-pathway: L-threonine from L-aspartate
Step 1 of 5: aspartate kinase (EC 2.7.2.4). Genes: HSACCH_01165 (M5EDT2)
  L-aspartate + ATP = 4-phospho-L-aspartate + ADP [RHEA:23776]
Step 2 of 5: aspartate-semialdehyde dehydrogenase (EC 1.2.1.11). Genes: asd (HSACCH_01148, M5E0J3)
  L-aspartate 4-semialdehyde + phosphate + NADP(+) = 4-phospho-L-aspartate + NADPH + H(+) [RHEA:24284]
Step 3 of 5: homoserine dehydrogenase (EC 1.1.1.3). Genes: HSACCH_01166 (M5DZJ8), HSACCH_02638 (M5E4E1)
  L-homoserine + NADP(+) = L-aspartate 4-semialdehyde + NADPH + H(+) [RHEA:15761]
Step 4 of 5: homoserine kinase (EC 2.7.1.39). Genes: thrB (HSACCH_01167, M5E0W5)
  L-homoserine + ATP = O-phospho-L-homoserine + ADP + H(+) [RHEA:13985]
Step 5 of 5: threonine synthase (EC 4.2.3.1). Genes: HSACCH_00695 (M5DZ32)
  O-phospho-L-homoserine + H2O = L-threonine + phosphate [RHEA:10840]

Pathway: L-threonine biosynthesis (amino-acid biosynthesis) in Halanaerobium saccharolyticum subsp. saccharolyticum DSM 6643.
